N(7)-methylguanine-tRNA biosynthesis in Veillonella seminalis ACS-216-V-Col6b

Class: tRNA modification. Proteins placed by automatic annotation (unreviewed entries).

Member: tRNA (guanine(46)-N(7))-methyltransferase (EC 2.1.1.33). Genes: trmB (HMPREF9282_01420, K9D0Q1)
  guanosine(46) in tRNA + S-adenosyl-L-methionine = N(7)-methylguanosine(46) in tRNA + S-adenosyl-L-homocysteine [RHEA:42708]
